# Nucleotide excision repair - Gloeomargarita lithophora
KEGG pathway glt03420
Organism: Gloeomargarita lithophora (Prokaryotes > Bacteria > Cyanobacteriota > Gloeomargarita)
Derived from the reference map by orthology, which does not show that the pathway is active here.
Class: Genetic Information Processing > Replication and repair

[Genes]
mfd (GlitD10_0863): transcription-repair coupling factor [K03723; EC 5.6.2.4]
uvrA (GlitD10_1074): excinuclease ABC subunit A [K03701]
uvrB (GlitD10_0166): excinuclease ABC subunit B [K03702]
uvrC (GlitD10_2597): excinuclease ABC subunit C [K03703]
pcrA (GlitD10_2678): ATP-dependent DNA helicase Rep [K03657; EC 5.6.2.4]
ligB (GlitD10_1146): NAD-dependent DNA ligase LigA [K01972; EC 6.5.1.2]
